RNA processing > RNA modification > mRNA methylation > N6-methyladenosine demethylation > demethylase (ALKBH9)
Triticum aestivum, MapMan bin assignment (PLAZA 5.0)

Identifier: 16.5.8.3.1
Parent bin: RNA processing > RNA modification > mRNA methylation > N6-methyladenosine demethylation

Genes assigned to this bin (5):
- LOC123042933 (RNA demethylase ALKBH9B)
- LOC123050820 (RNA demethylase ALKBH9B)
- LOC123149183 (RNA demethylase ALKBH9B)
- LOC123191197 (RNA demethylase ALKBH9B)
- TraesCS4A03G0937300
